Inorganic Ion Transport and Metabolism in Helicobacter cetorum MIT 99 5656
Subsystem of EMBL GEMs Helicobacter cetorum MIT 99 5656, a genome-scale metabolic model of Helicobacter cetorum MIT 99 5656. It holds 17 reactions and 2 genes.
The model file names no subsystems; reactions are grouped by the subsystem or pathway that their identifiers have in BiGG, VMH, KEGG or MetaCyc, so a group may be only a fragment of its pathway.

reaction | equation | compartment | EC | gene rule | PMID
CAt6pp: Calcium / sodium antiporter (1:1) | Calcium [cytosol] + Sodium [periplasm] <-> Sodium [cytosol] + Calcium [periplasm] | several | - | - | -
CD2tpp: Cadmium (+2) transport in via permease (no H+) | Cadmium [periplasm] -> Cadmium [cytosol] | several | - | - | -
CLt3_2pp: Chloride transport out via proton antiport (2:1) (periplasm) | H+ [cytosol] + 2 Chloride [periplasm] -> 2 Chloride [cytosol] + H+ [periplasm] | several | - | - | -
COBALT2tpp: Cobalt transport in via permease (no H+) | Co2+ [periplasm] -> Co2+ [cytosol] | several | - | - | -
CU2tpp: Copper transport in via permease (no H+) | Cu2+ [periplasm] -> Cu2+ [cytosol] | several | - | - | -
FEENTERabcpp: Fe-enterobactin transport via ABC system (periplasm) | ATP [cytosol] + H2O [cytosol] + Fe-enterobactin [periplasm] -> ADP [cytosol] + Fe-enterobactin [cytosol] + H+ [cytosol] + Phosphate [cytosol] | several | 3.6.3.34 | - | -
FEENTERR3: Fe-enterobactin reduction (Fe(III)-unloading) | 2 Fe-enterobactin + Reduced riboflavin -> 2 Enterochelin + 2 Fe2+ + 2 H+ + Riboflavin | cytosol | - | - | -
FEENTERtex: Enterochelin transport (secretion periplasm) | Enterochelin [periplasm] + H+ [periplasm] -> H+ [cytosol] + Enterochelin [extracellular space] | several | - | - | -
Kt3pp: Potassium transport out via proton antiport (periplasm) | Potassium [cytosol] + H+ [periplasm] -> H+ [cytosol] + Potassium [periplasm] | several | - | WP_014659685.1 | -
MG2t3_2pp: Magnesium (Mg+2) transport in/out via proton antiport (periplasm) | 2 H+ [cytosol] + Magnesium [periplasm] <-> Magnesium [cytosol] + 2 H+ [periplasm] | several | - | - | -
NH4tpp: Ammonia reversible transport (periplasm) | Ammonium [periplasm] <-> Ammonium [cytosol] | several | - | none (spontaneous) | -
NI2t3pp: Nickle (Ni+2) transport out via proton antiport (periplasm) | Nickel [cytosol] + H+ [periplasm] -> H+ [cytosol] + Nickel [periplasm] | several | - | - | -
SALCHS4FEabcpp: Salmochelin S4 Fe III transport via ABC system periplasm | ATP [cytosol] + H2O [cytosol] + Salmochelin-S4-Fe-III [periplasm] -> ADP [cytosol] + H+ [cytosol] + Phosphate [cytosol] + Salmochelin-S4-Fe-III [cytosol] | several | - | - | -
SALCHS4FER3: Salmochelin S4 Fe III reduction Fe III unloading | Reduced riboflavin + 2 Salmochelin-S4-Fe-III -> 2 Fe2+ + 2 H+ + Riboflavin + 2 Salmochelin-S4 | cytosol | - | - | -
SALCHS4tex: Salmochelin S4 transport secretion periplasm | H+ [periplasm] + Salmochelin-S4 [periplasm] -> H+ [cytosol] + Salmochelin-S4 [extracellular space] | several | - | - | -
SO4t2pp: Sulfate transport in via proton symport (periplasm to cytoplasm) | H+ [periplasm] + Sulfate [periplasm] -> H+ [cytosol] + Sulfate [cytosol] | several | - | - | -
ZN2abcpp: Zinc (Zn+2) ABC transporter, efflux (periplasm) | ATP [cytosol] + H2O [cytosol] + Zinc [cytosol] -> ADP [cytosol] + H+ [cytosol] + Phosphate [cytosol] + Zinc [periplasm] | several | 3.6.3.5 | WP_014659608.1 | -

Genes: WP_014659685.1, WP_014659608.1